EMBL GEMs Corynebacterium simulans PES1: Pyruvate metabolism
Organism: Corynebacterium simulans PES1
8 reactions and 8 genes.
The model file names no subsystems; reactions are grouped by the subsystem or pathway that their identifiers have in BiGG, VMH, KEGG or MetaCyc, so a group may be only a fragment of its pathway.

1. Acetate kinase, EC 2.7.2.15
   Acetate + ATP ⇌ Acetyl phosphate + ADP  (cytosol)
   Genes: WP_061924828.1 or WP_082787658.1

2. Phosphotransacetylase, EC 2.3.1.8
   Acetyl-CoA + Phosphate ⇌ Acetyl phosphate + CoA  (cytosol)
   Genes: pta [WP_061924832_1]

3. (S)-Malate:(acceptor) oxidoreductase, EC 1.1.5.4
   FAD + L-Malate → FADH2 + Oxaloacetate  (cytosol)
   Genes: WP_062038513.1

4. D-Lactaldehyde NAD+ oxidoreductase (glutathione-formylating)
   Reduced glutathione + D-Lactaldehyde + NAD+ ⇌ H+ + (R)-S-Lactoylglutathione + NADH  (cytosol)

5. Pyruvate formate lyase, EC 2.3.1.54
   CoA + Pyruvate → Acetyl-CoA + Formate  (cytosol)
   Genes: WP_062037437.1 or (WP_062037437.1 and WP_062037440.1)

6. Succinyl-CoA:acetate CoA transferase, EC 2.8.3.18
   Acetate + Succinyl-CoA ⇌ Acetyl-CoA + Succinate  (cytosol)
   Genes: scpC [WP_061924487_1]

7. Pyruvate Oxidase (2)
   H+ + H2O + 1.5 O2 + Phosphate + Pyruvate → Acetyl phosphate + CO2 + 2 Hydrogen peroxide  (cytosol)

8. Pyruvate decarboxylase, EC 4.1.1.1
   H+ + Pyruvate → Acetaldehyde + CO2  (cytosol)
   Genes: WP_062036256.1

Genes: WP_061924828.1, WP_082787658.1, WP_062038513.1, WP_062037437.1, WP_062037440.1, pta, WP_062036256.1, scpC